# Pentose phosphate pathway - Sodalis endosymbiont of Henestaris halophilus
KEGG pathway seny00030
Organism: Sodalis endosymbiont of Henestaris halophilus (Prokaryotes > Bacteria > Enterobacteria > Sodalis)
The steps and any description are KEGG's general ones. This genome's genes are matched to them by orthology.
Only part of this genome's gene assignments is listed here.
Class: Metabolism > Carbohydrate metabolism

The pentose phosphate pathway is a process of glucose turnover that produces NADPH as reducing equivalents and pentoses as essential parts of nucleotides. There are two different phases in the pathway. One is irreversible oxidative phase in which glucose-6P is converted to ribulose-5P by oxidative decarboxylation, and NADPH is generated. The other is reversible non-oxidative phase in which phosphorylated sugars are interconverted to generate xylulose-5P, ribulose-5P, and ribose-5P. Phosphoribosyl pyrophosphate (PRPP) formed from ribose-5P is an activated compound used in the biosynthesis of histidine and purine/pyrimidine nucleotides. This pathway map also shows the Entner-Doudoroff pathway where 6-P-gluconate is dehydrated and then cleaved into pyruvate and glyceraldehyde-3P.

Pentose phosphate pathway (Pentose phosphate cycle) (module M00004, complete in this genome)
1. beta-D-Glucose 6-phosphate => D-Glucono-1,5-lactone 6-phosphate. beta-D-Glucose 6-phosphate + NADP+ <=> D-Glucono-1,5-lactone 6-phosphate + NADPH + H+ (R02736, EC 1.1.1.363, 1.1.1.49). Catalysed by glucose-6-phosphate 1-dehydrogenase: zwf (HBA_0166). Alternatively: beta-D-Glucose 6-phosphate + NAD+ <=> D-Glucono-1,5-lactone 6-phosphate + NADH + H+ (R10907, EC 1.1.1.363). Catalysed by glucose-6-phosphate 1-dehydrogenase: zwf.
2. D-Glucono-1,5-lactone 6-phosphate => 6-Phospho-D-gluconate. D-Glucono-1,5-lactone 6-phosphate + H2O <=> 6-Phospho-D-gluconate (R02035, EC 3.1.1.31). Catalysed by 6-phosphogluconolactonase: pgl (HBA_0877).
3. 6-Phospho-D-gluconate => D-Ribulose 5-phosphate. 6-Phospho-D-gluconate + NADP+ <=> D-Ribulose 5-phosphate + CO2 + NADPH + H+ (R01528, EC 1.1.1.44). Catalysed by 6-phosphogluconate dehydrogenase: gnd (HBA_0743). Alternatively: 6-Phospho-D-gluconate + NAD+ <=> D-Ribulose 5-phosphate + CO2 + NADH + H+ (R10221, EC 1.1.1.343). Catalysed by 6-phosphogluconate dehydrogenase: gnd.
4. D-Ribulose 5-phosphate <=> D-Xylulose 5-phosphate (R01529, EC 5.1.3.1). Catalysed by ribulose-phosphate 3-epimerase: rpe (HBA_0105).
5. From the product of step 3: D-Ribulose 5-phosphate <=> D-Ribose 5-phosphate. D-Ribose 5-phosphate <=> D-Ribulose 5-phosphate (R01056, EC 5.3.1.6). Catalysed by ribose 5-phosphate isomerase A: rpiA (HBA_0374).
6. D-Ribose 5-phosphate + D-Xylulose 5-phosphate <=> Sedoheptulose 7-phosphate + D-Glyceraldehyde 3-phosphate. Sedoheptulose 7-phosphate + D-Glyceraldehyde 3-phosphate <=> D-Ribose 5-phosphate + D-Xylulose 5-phosphate (R01641, EC 2.2.1.1). Catalysed by transketolase: tktA (HBA_0364).
7. Sedoheptulose 7-phosphate + D-Glyceraldehyde 3-phosphate <=> D-Erythrose 4-phosphate + D-Fructose 6-phosphate (R08575, EC 2.2.1.2). Catalysed by transaldolase: talB (HBA_0308).
8. D-Erythrose 4-phosphate + D-Xylulose 5-phosphate <=> D-Fructose 6-phosphate + D-Glyceraldehyde 3-phosphate. D-Fructose 6-phosphate + D-Glyceraldehyde 3-phosphate <=> D-Erythrose 4-phosphate + D-Xylulose 5-phosphate (R01067, EC 2.2.1.1). Catalysed by transketolase: tktA.
9. D-Fructose 6-phosphate <=> alpha-D-Glucose 6-phosphate. alpha-D-Glucose 6-phosphate <=> D-Fructose 6-phosphate (R13199, EC 5.3.1.9). Catalysed by glucose-6-phosphate isomerase: pgi (HBA_0053).
10. alpha-D-Glucose 6-phosphate <=> beta-D-Glucose 6-phosphate (R02739, EC 5.3.1.9). Catalysed by glucose-6-phosphate isomerase: pgi.

Formaldehyde assimilation, ribulose monophosphate pathway (module M00345, partly present)
1. D-Ribulose 5-phosphate + Formaldehyde <=> D-arabino-Hex-3-ulose 6-phosphate. Reaction R05338.
2. D-arabino-Hex-3-ulose 6-phosphate <=> D-Fructose 6-phosphate. Reaction R05339.
3. D-Fructose 6-phosphate => D-Fructose 1,6-bisphosphate. ATP + D-Fructose 6-phosphate <=> ADP + D-Fructose 1,6-bisphosphate (R00756, EC 2.7.1.11). Catalysed by 6-phosphofructokinase 1: pfkA (HBA_0048).
4. D-Fructose 1,6-bisphosphate <=> D-Glyceraldehyde 3-phosphate. D-Fructose 1,6-bisphosphate <=> Glycerone phosphate + D-Glyceraldehyde 3-phosphate (R01068, EC 4.1.2.13). Catalysed by fructose-bisphosphate aldolase, class II: fbaA (HBA_0372).

Further reactions
- D-Ribose 5-phosphate <=> 5-Phospho-alpha-D-ribose 1-diphosphate. ATP + D-Ribose 5-phosphate <=> AMP + 5-Phospho-alpha-D-ribose 1-diphosphate (R01049, EC 2.7.6.1). Catalysed by ribose-phosphate pyrophosphokinase: prs (HBA_0544).
- alpha-D-Glucose 6-phosphate <=> beta-D-Fructose 6-phosphate (R02740, EC 5.3.1.9). Catalysed by glucose-6-phosphate isomerase: pgi.
- alpha-D-Ribose 1-phosphate <=> D-Ribose 5-phosphate (R01057, EC 5.4.2.2, 5.4.2.7). Catalysed by phosphoglucomutase: pgm (HBA_0902); phosphopentomutase: deoB (HBA_0315).
- 2-Deoxy-D-ribose 1-phosphate <=> 2-Deoxy-D-ribose 5-phosphate (R02749, EC 5.4.2.7). Catalysed by phosphopentomutase: deoB.

Modules complete in this genome
- Pentose phosphate pathway (Pentose phosphate cycle) (M00004)
- PRPP biosynthesis, ribose-5P => PRPP (M00005)
- Pentose phosphate pathway, oxidative phase, glucose-6P => ribulose-5P (M00006)
- Pentose phosphate pathway, non-oxidative phase, fructose-6P => ribose-5P (M00007)
